LPS lipid A biosynthesis in Roseicyclus persicicus

Class: Bacterial outer membrane biogenesis. Proteins placed by automatic annotation (unreviewed entries).

Member: UDP-N-acetylglucosamine diphosphorylase (EC 2.7.7.23); glucosamine-1-phosphate N-acetyltransferase (EC 2.3.1.157). Genes: glmU (HCU73_03535, A0A7X6JWG1)
  N-acetyl-alpha-D-glucosamine 1-phosphate + UTP + H(+) = UDP-N-acetyl-alpha-D-glucosamine + diphosphate [RHEA:13509]
  alpha-D-glucosamine 1-phosphate + acetyl-CoA = N-acetyl-alpha-D-glucosamine 1-phosphate + CoA + H(+) [RHEA:13725]
Member: UDP-3-O-(3-hydroxymyristoyl)glucosamine N-acyltransferase (EC 2.3.1.191). Genes: lpxD (HCU73_16555, A0A7X6H1A4)
  a UDP-3-O-[(3R)-3-hydroxyacyl]-alpha-D-glucosamine + a (3R)-hydroxyacyl-[ACP] = a UDP-2-N,3-O-bis[(3R)-3-hydroxyacyl]-alpha-D-glucosamine + holo-[ACP] + H(+) [RHEA:53836]
